Selenocompound metabolism in unclassified Ruminiclostridium (metagenomic species pangenome msp_0252)
Subsystem of Gut microbiome atlas model msp_0252, a genome-scale metabolic model of unclassified Ruminiclostridium (metagenomic species pangenome msp_0252). It holds 6 reactions.
The model file names no subsystems; reactions are grouped by the subsystem or pathway that their identifiers have in BiGG, VMH, KEGG or MetaCyc, so a group may be only a fragment of its pathway.

- H2O + Selenomethionine <=> NH3 + 2-Oxobutyrate + Methaneselenol in the cytosol. Selenomethionine methanethiol-lyase (deaminating) (EC 4.4.1.11), no gene assigned.
- Selenocysteine + O-Succinylhomoserine <=> Succinate + H+ + Selenocystathionine in the cytosol. O-Succinyl-L-homoserine succinate-lyase (adding cysteine) (EC 2.5.1.48), no gene assigned.
- H2O + Selenocystathionine => NH3 + Pyruvate + Selenohomocysteine in the cytosol. Selenocystathionine L-homocysteine-lyase (deaminating) (EC 4.4.1.8), no gene assigned.
- Selenocysteine + O-Phosphorylhomoserine <=> Phosphate + H+ + Selenocystathionine in the cytosol. O-Phosphorylhomoserine succinate-lyase (adding cysteine) (EC 2.5.1.48), no gene assigned.
- 3 NADPH + 3 H+ + Selenite => 3 H2O + 3 NADP + Selenide in the cytosol. Hydrogen selenide:NADP+ oxidoreductase (EC 1.8.1.-), no gene assigned.
- H2O + ATP + Selenide <=> Phosphate + AMP + 2 H+ + Selenophosphate in the cytosol. ATP:selenide, water phosphotransferase (EC 2.7.9.3), no gene assigned.